One subsystem of KBase model GCF_001412575.1, a genome-scale metabolic model of Limnohabitans sp. 103DPR2: 5 reactions and 22 genes.
The model file names no subsystems; reactions are grouped by the subsystem or pathway that their identifiers have in BiGG, VMH, KEGG or MetaCyc, so a group may be only a fragment of its pathway.

reaction | equation | compartment | EC | gene rule | PMID
(S)-3-Hydroxybutanoyl-CoA:NAD+ oxidoreductase | NAD + (S)-3-Hydroxybutyryl-CoA <-> NADH + H+ + Acetoacetyl-CoA | cytosol | 1.1.1.211, 1.1.1.35 | L103DPR2_RS09340 and L103DPR2_RS07345 and L103DPR2_RS10720 and L103DPR2_RS08955 | -
Acetyl-CoA:acetyl-CoA C-acetyltransferase | 2 Acetyl-CoA <-> CoA + Acetoacetyl-CoA | cytosol | 2.3.1.9 | (L103DPR2_RS11430 and L103DPR2_RS00155 and L103DPR2_RS08950 and L103DPR2_RS07845) or (L103DPR2_RS12660 and L103DPR2_RS07350 and L103DPR2_RS08950 and L103DPR2_RS11430 and L103DPR2_RS07845) | -
(S)-3-Hydroxybutanoyl-CoA 3-epimerase | (S)-3-Hydroxybutyryl-CoA <-> (R)-3-Hydroxybutanoyl-CoA | cytosol | 5.1.2.3 | L103DPR2_RS08955 | -
(S)-3-Hydroxybutanoyl-CoA hydro-lyase | (S)-3-Hydroxybutyryl-CoA <-> H2O + Crotonyl-CoA | cytosol | 4.2.1.-, 4.2.1.17, 4.2.1.55 | L103DPR2_RS02895 and L103DPR2_RS12870 and L103DPR2_RS02265 and L103DPR2_RS08955 and L103DPR2_RS08785 and L103DPR2_RS09345 and L103DPR2_RS12875 and L103DPR2_RS03210 and L103DPR2_RS12220 and L103DPR2_RS00540 and L103DPR2_RS04300 and L103DPR2_RS07360 | -
Butanoyl-CoA:oxygen 2-oxidoreductase | Crotonyl-CoA + FADH2 -> FAD + H+ + Butyryl-CoA | cytosol | 1.3.3.6, 1.3.8.1, 1.3.99.- | L103DPR2_RS00165 | -

Genes: L103DPR2_RS09340, L103DPR2_RS07345, L103DPR2_RS10720, L103DPR2_RS08955, L103DPR2_RS11430, L103DPR2_RS00155, L103DPR2_RS08950, L103DPR2_RS07845, L103DPR2_RS12660, L103DPR2_RS07350, L103DPR2_RS00165, L103DPR2_RS02895, L103DPR2_RS12870, L103DPR2_RS02265, L103DPR2_RS08785, L103DPR2_RS09345, L103DPR2_RS12875, L103DPR2_RS03210, L103DPR2_RS12220, L103DPR2_RS00540, L103DPR2_RS04300, L103DPR2_RS07360

Subsystem: Fatty Acid Degradation